Organism: Sulfitobacter delicatus. Proteins placed by automatic annotation (unreviewed entries).

Sub-pathway: L-leucine from 3-methyl-2-oxobutanoate
Step 1 of 4: 2-isopropylmalate synthase (EC 2.3.3.13). Genes: leuA (SAMN04489759_11642, A0A1G7YRY2)
  3-methyl-2-oxobutanoate + acetyl-CoA + H2O = (2S)-2-isopropylmalate + CoA + H(+) [RHEA:21524]
Step 2 of 4: 3-isopropylmalate dehydratase (EC 4.2.1.33). Genes: leuC (SAMN04489759_1127, A0A1G7X5K7), leuD (SAMN04489759_1125, A0A1G7X736)
  (2R,3S)-3-isopropylmalate = (2S)-2-isopropylmalate [RHEA:32287]
Step 3 of 4: 3-isopropylmalate dehydrogenase (EC 1.1.1.85). Genes: leuB (SAMN04489759_1122, A0A1G7X543)
  (2R,3S)-3-isopropylmalate + NAD(+) = 4-methyl-2-oxopentanoate + CO2 + NADH [RHEA:32271]
Step 4 of 4: branched-chain-amino-acid transaminase (EC 2.6.1.42). Genes: ilvE (SAMN04489759_11264, A0A1G7XBR9)
  L-valine + 2-oxoglutarate = 3-methyl-2-oxobutanoate + L-glutamate [RHEA:24813]
  L-leucine + 2-oxoglutarate = 4-methyl-2-oxopentanoate + L-glutamate [RHEA:18321]
  L-isoleucine + 2-oxoglutarate = (S)-3-methyl-2-oxopentanoate + L-glutamate [RHEA:24801]

Pathway: L-leucine biosynthesis (amino-acid biosynthesis) in Sulfitobacter delicatus.
